Pathway: Riboflavin metabolism - Spiribacter roseus
KEGG pathway sros00740
Organism: Spiribacter roseus (Prokaryotes > Bacteria > other Gammaproteobacteria > Spiribacter)
Genes are placed on KEGG's reference pathway by orthology. The organism may not use every step.
Class: Metabolism > Metabolism of cofactors and vitamins

## Riboflavin biosynthesis, plants and bacteria, GTP => riboflavin/FMN/FAD (module M00125, complete in this genome)
(1) GTP => 2,5-Diamino-6-(5-phospho-D-ribosylamino)pyrimidin-4(3H)-one. GTP + 4 H2O <=> Formate + 2,5-Diamino-6-(5-phospho-D-ribosylamino)pyrimidin-4(3H)-one + 2 Orthophosphate (R00425, EC 3.5.4.25). Catalysed by GTP cyclohydrolase II: BBH56_06060, BBH56_08130; 3,4-dihydroxy 2-butanone 4-phosphate synthase / GTP cyclohydrolase II: BBH56_01495.
(2) 2,5-Diamino-6-(5-phospho-D-ribosylamino)pyrimidin-4(3H)-one => 5-Amino-6-(5'-phosphoribosylamino)uracil. 2,5-Diamino-6-(5-phospho-D-ribosylamino)pyrimidin-4(3H)-one + H2O <=> 5-Amino-6-(5'-phosphoribosylamino)uracil + Ammonia (R03459, EC 3.5.4.26). Catalysed by diaminohydroxyphosphoribosylaminopyrimidine deaminase / 5-amino-6-(5-phosphoribosylamino)uracil reductase: BBH56_01485, BBH56_06055.
(3) 5-Amino-6-(5'-phosphoribosylamino)uracil => 5-Amino-6-(5'-phospho-D-ribitylamino)uracil. 5-Amino-6-(5'-phospho-D-ribitylamino)uracil + NADP+ <=> 5-Amino-6-(5'-phosphoribosylamino)uracil + NADPH + H+ (R03458, EC 1.1.1.193). Catalysed by diaminohydroxyphosphoribosylaminopyrimidine deaminase / 5-amino-6-(5-phosphoribosylamino)uracil reductase: BBH56_01485, BBH56_06055.
(4) 5-Amino-6-(5'-phospho-D-ribitylamino)uracil => 5-Amino-6-(1-D-ribitylamino)uracil. 5-Amino-6-(5'-phospho-D-ribitylamino)uracil + H2O <=> 5-Amino-6-(1-D-ribitylamino)uracil + Orthophosphate (R07280, EC 3.1.3.104). Catalysed by FMN hydrolase / 5-amino-6-(5-phospho-D-ribitylamino)uracil phosphatase: BBH56_06295.
(5) New starting compound: D-Ribulose 5-phosphate => L-3,4-Dihydroxybutan-2-one 4-phosphate. D-Ribulose 5-phosphate <=> L-3,4-Dihydroxybutan-2-one 4-phosphate + Formate (R07281, EC 4.1.99.12). Catalysed by 3,4-dihydroxy 2-butanone 4-phosphate synthase / GTP cyclohydrolase II: BBH56_01495.
(6) 5-Amino-6-(1-D-ribitylamino)uracil + L-3,4-Dihydroxybutan-2-one 4-phosphate => 6,7-Dimethyl-8-(D-ribityl)lumazine. 5-Amino-6-(1-D-ribitylamino)uracil + L-3,4-Dihydroxybutan-2-one 4-phosphate <=> 6,7-Dimethyl-8-(D-ribityl)lumazine + 2 H2O + Orthophosphate (R04457, EC 2.5.1.78). Catalysed by 6,7-dimethyl-8-ribityllumazine synthase: BBH56_01500.
(7) 6,7-Dimethyl-8-(D-ribityl)lumazine => Riboflavin. 2 6,7-Dimethyl-8-(D-ribityl)lumazine <=> Riboflavin + 5-Amino-6-(1-D-ribitylamino)uracil (R00066, EC 2.5.1.9). Catalysed by riboflavin synthase: BBH56_01490.
(8) Riboflavin => FMN. ATP + Riboflavin <=> ADP + FMN (R00549, EC 2.7.1.26). Catalysed by riboflavin kinase / FMN adenylyltransferase: BBH56_06725.
(9) FMN => FAD. ATP + FMN <=> Diphosphate + FAD (R00161, EC 2.7.7.2). Catalysed by riboflavin kinase / FMN adenylyltransferase: BBH56_06725.

## Further reactions
- FMN => Riboflavin. FMN + H2O <=> Riboflavin + Orthophosphate (R00548, EC 3.1.3.102). Catalysed by FMN hydrolase / 5-amino-6-(5-phospho-D-ribitylamino)uracil phosphatase: BBH56_06295.
- Dimethylallyl diphosphate => Dimethylallyl phosphate. Dimethylallyl diphosphate + H2O <=> Dimethylallyl phosphate + Orthophosphate (R12896, EC 3.6.1.-). Catalysed by ADP-ribose diphosphatase: nudF (BBH56_03740).

## Modules complete in this genome
- Riboflavin biosynthesis, plants and bacteria, GTP => riboflavin/FMN/FAD (M00125)
